Carbohydrate-active enzymes of one genome, by CAZy family (locus or protein name [GenBank protein]).
Glycoside Hydrolases (GH) in 25 proteins; GlycosylTransferases (GT) in 19 proteins; Carbohydrate Esterases (CE) in 2 proteins; Auxiliary Activitys (AA) in 1 proteins; Carbohydrate-Binding Modules (CBM) in 6 proteins

GH1 (5): MXE42_08680 [UPM40686.1]; MXE42_04955 [UPM39994.1]; MXE42_01025 [UPM40958.1]; MXE42_03070 [UPM41314.1]; MXE42_00395 [UPM40843.1]
GH2 (3): MXE42_04295 (EbgA) [UPM41553.1]; MXE42_04655 [UPM39938.1]; MXE42_03305 [UPM41360.1]
GH3 (1): MXE42_03055 [UPM41311.1]
GH18 (1): MXE42_03210 [UPM41341.1]
GH25 (1): MXE42_02520 [UPM41236.1]
GH29 (2): MXE42_08930 [UPM40733.1]; MXE42_03200 [UPM41339.1]
GH31 (1): MXE42_08050 [UPM40564.1]
GH35 (1): MXE42_04665 [UPM39939.1]
GH43 (1): MXE42_00720 [UPM40904.1]
GH73 (2): MXE42_02020 [UPM41147.1]; MXE42_06735 [UPM40325.1]
GH78 (2): MXE42_03195 [UPM41338.1]; MXE42_03610 [UPM41420.1]
GH123 (1): MXE42_03080 [UPM41316.1]
GH170 (2): MXE42_08940 [UPM40735.1]; MXE42_00800 [UPM40919.1]
GHnc (1): MXE42_02975 [UPM41607.1]
GT2 (6): MXE42_08340 [UPM40618.1]; MXE42_00485 [UPM40858.1]; MXE42_07890 [UPM40533.1]; MXE42_08345 [UPM40619.1]; MXE42_07885 [UPM40532.1]; MXE42_00390 [UPM40842.1]
GT4 (5): MXE42_02595 [UPM41250.1]; MXE42_06605 [UPM40299.1]; MXE42_02590 [UPM41249.1]; MXE42_00770 [UPM40913.1]; MXE42_00775 [UPM40914.1]
GT8+GT8 (2): MXE42_02320 [UPM41203.1]; MXE42_00740 [UPM40908.1]
GT26 (1): MXE42_07495 [UPM40466.1]
GT28 (1): MXE42_05725 (MurG) [UPM40143.1]
GT51 (2): MXE42_03385 [UPM41375.1]; MXE42_04370 [UPM41568.1]
GT119 (2): MXE42_05570 [UPM40113.1]; MXE42_06355 [UPM40251.1]
CE9 (2): MXE42_07505 (NagA) [UPM40468.1]; MXE42_08585 (NagA) [UPM40667.1]
AA10 (1): MXE42_02420 [UPM41217.1]
CBM50 (4): MXE42_00145 [UPM40797.1]; MXE42_05075 [UPM40018.1]; MXE42_06560 [UPM40290.1]; MXE42_03000 [UPM41609.1]
CBM50+CBM50 (1): MXE42_05610 [UPM40121.1]
CBM50+GHnc (1): MXE42_06565 [UPM40291.1]

Together, these records describe Pediococcus acidilactici CITKHZ7.